One subsystem of Alcaligenes sp. CHO6 (Dengtongchu/Genome-metabolic-model), a genome-scale metabolic model of Alcaligenes sp. CHO6: 4 reactions and 3 genes.
The model file names no subsystems; reactions are grouped by the subsystem or pathway that their identifiers have in BiGG, VMH, KEGG or MetaCyc, so a group may be only a fragment of its pathway.

- Formaldehyde + H2O + Nicotinamide adenine dinucleotide -> Formate + 2 H+ + Nicotinamide adenine dinucleotide - reduced in the cytosol. Aldehyde dehydrogenase  formaldehyde  NAD (EC 1.2.1.46), encoded by WP_003804351.1.
- Ethanolamine + Reduced FMN + O2 -> Acetaldehyde + FMN C17H19N4O9P + Nitrite + 6 H+ in the cytosol. Nitronate Monooxygenase, encoded by WP_003801290.1.
- Carboxymycobactin T (R=8 carbon, final carbon is carboxyl group) [cytosol] + Iron (Fe3+) [extracellular space] -> Iron(III) chelated carboxymycobactin T (R=8 carbon, final carbon is carboxyl group) [cytosol]. CMCBTFL, encoded by WP_100214874.1.
- Iron(III) chelated carboxymycobactin T (R=8 carbon, final carbon is carboxyl group) -> Carboxymycobactin T (R=8 carbon, final carbon is carboxyl group) + Iron (Fe3+) + H+ in the cytosol. CMCBTFU, encoded by WP_100214874.1.

Subsystem: Redox Metabolism